A KEGG organism pathway
Organism: Nautilia profundicola (Prokaryotes > Bacteria > Campylobacterota > Nautilia)
Genes are placed on KEGG's reference pathway by orthology. The organism may not use every step.

## Reactions
  Benzoyl phosphate => Benzoate. Benzoyl phosphate + H2O <=> Benzoate + Orthophosphate (R01421, EC 3.6.1.7). Catalysed by acylphosphatase: NAMH_0944.
  Phenol => 4-Hydroxybenzoate. 4-Hydroxybenzoate <=> Phenol + CO2 (R01238, EC 4.1.1.61). Catalysed by flavin prenyltransferase: NAMH_0828.

The pathway described above: Aminobenzoate degradation - Nautilia profundicola
KEGG pathway nam00627
Class: Metabolism > Xenobiotics biodegradation and metabolism
